# TMEM219
Organism: Bos taurus
Protein name: Insulin-like growth factor-binding protein 3 receptor

Ligands in cell-cell communication lists:
- IGFBP3 (Insulin-like growth factor-binding protein 3): listed by ConnectomeDB2025; inferred from the human pair; PMID 20353938